MYF5: predicted functional interactions
Reactome functional interaction network. Organism: Homo sapiens.

MYF5 has a predicted functional interaction (classifier score) with MSGN1 (0.93), MYF6 (0.96), MYOG (0.92).